Lipoic acid metabolism - Cobetia marina
KEGG pathway cmai00785
Organism: Cobetia marina (Prokaryotes > Bacteria > other Gammaproteobacteria > Cobetia)
Projected from a reference pathway through KEGG orthologs, so not all of it need apply to this organism.
Class: Metabolism > Metabolism of cofactors and vitamins

## Pyruvate oxidation, pyruvate => acetyl-CoA (module M00307, complete in this genome)
1. Pyruvate + Thiamin diphosphate => 2-(alpha-Hydroxyethyl)thiamine diphosphate. Pyruvate + Thiamin diphosphate <=> 2-(alpha-Hydroxyethyl)thiamine diphosphate + CO2 (R00014, EC 1.2.4.1). Catalysed by pyruvate dehydrogenase E1 component: BFX80_02495.
2. 2-(alpha-Hydroxyethyl)thiamine diphosphate + Enzyme N6-(lipoyl)lysine <=> [Dihydrolipoyllysine-residue acetyltransferase] S-acetyldihydrolipoyllysine + Thiamin diphosphate (R03270, EC 1.2.4.1). Catalysed by pyruvate dehydrogenase E1 component: BFX80_02495.
3. [Dihydrolipoyllysine-residue acetyltransferase] S-acetyldihydrolipoyllysine => Acetyl-CoA + Enzyme N6-(dihydrolipoyl)lysine. Acetyl-CoA + Enzyme N6-(dihydrolipoyl)lysine <=> CoA + [Dihydrolipoyllysine-residue acetyltransferase] S-acetyldihydrolipoyllysine (R02569, EC 2.3.1.12). Catalysed by pyruvate dehydrogenase E2 component (dihydrolipoyllysine-residue acetyltransferase): BFX80_02500.
  Alternative to steps 1-3: Pyruvate => Acetyl-CoA. Pyruvate + CoA + NAD+ <=> Acetyl-CoA + CO2 + NADH + H+ (R00209, EC 1.2.1.104). Catalysed by pyruvate dehydrogenase E1 component: BFX80_02495; dihydrolipoyl dehydrogenase: BFX80_14570, BFX80_11455; pyruvate dehydrogenase E2 component (dihydrolipoyllysine-residue acetyltransferase): BFX80_02500.
4. Enzyme N6-(dihydrolipoyl)lysine <=> Enzyme N6-(lipoyl)lysine. Enzyme N6-(dihydrolipoyl)lysine + NAD+ <=> Enzyme N6-(lipoyl)lysine + NADH + H+ (R07618, EC 1.8.1.4). Catalysed by dihydrolipoyl dehydrogenase: BFX80_14570, BFX80_11455.

## Lipoic acid biosynthesis, plants and bacteria, octanoyl-ACP => dihydrolipoyl-E2/H (module M00881, complete in this genome)
1. Octanoyl-[acp] => [Lipoyl-carrier protein E2]-N6-octanoyl-L-lysine. Octanoyl-[acp] + Lipoyl-carrier protein E2 <=> [Lipoyl-carrier protein E2]-N6-octanoyl-L-lysine + Acyl-carrier protein (R12427, EC 2.3.1.181). Catalysed by lipoyl(octanoyl) transferase: BFX80_12980.
2. [Lipoyl-carrier protein E2]-N6-octanoyl-L-lysine => Enzyme N6-(dihydrolipoyl)lysine. [Lipoyl-carrier protein E2]-N6-octanoyl-L-lysine + [Fe-S] cluster scaffold protein carrying a [4Fe-4S]2+ cluster + 2 S-Adenosyl-L-methionine + 2 Reduced [2Fe-2S] ferredoxin + 8 H+ <=> Enzyme N6-(dihydrolipoyl)lysine + [Fe-S] cluster scaffold protein + 2 Hydrogen sulfide + 4 Fe2+ + 2 L-Methionine + 2 5'-Deoxyadenosine + 2 Oxidized [2Fe-2S] ferredoxin (R12423, EC 2.8.1.8). Catalysed by lipoyl synthase: BFX80_12975.
3. From the substrate of step 1: Octanoyl-[acp] => [Glycine cleavage system H]-N6-octanoyl-L-lysine. Octanoyl-[acp] + Glycine cleavage system H <=> [Glycine cleavage system H]-N6-octanoyl-L-lysine + Acyl-carrier protein (R12428, EC 2.3.1.181). Catalysed by lipoyl(octanoyl) transferase: BFX80_12980.
4. [Glycine cleavage system H]-N6-octanoyl-L-lysine => Dihydrolipoylprotein. [Glycine cleavage system H]-N6-octanoyl-L-lysine + [Fe-S] cluster scaffold protein carrying a [4Fe-4S]2+ cluster + 2 S-Adenosyl-L-methionine + 2 Reduced [2Fe-2S] ferredoxin + 8 H+ <=> Dihydrolipoylprotein + [Fe-S] cluster scaffold protein + 2 Hydrogen sulfide + 4 Fe2+ + 2 L-Methionine + 2 5'-Deoxyadenosine + 2 Oxidized [2Fe-2S] ferredoxin (R12424, EC 2.8.1.8). Catalysed by lipoyl synthase: BFX80_12975.

## Glycine cleavage system (module M00621, complete in this genome)
1. Glycine + Lipoylprotein <=> [Protein]-S8-aminomethyldihydrolipoyllysine + CO2 (R03425, EC 1.4.4.2). Catalysed by glycine cleavage system P protein (glycine dehydrogenase): BFX80_11375.
2. [Protein]-S8-aminomethyldihydrolipoyllysine + Tetrahydrofolate <=> Dihydrolipoylprotein + 5,10-Methylenetetrahydrofolate + Ammonia (R04125, EC 2.1.2.10). Catalysed by glycine cleavage system T protein (aminomethyltransferase): BFX80_10330, gcvT (BFX80_11360), BFX80_07320.
3. Dihydrolipoylprotein <=> Lipoylprotein. Dihydrolipoylprotein + NAD+ <=> Lipoylprotein + NADH + H+ (R03815, EC 1.8.1.4). Catalysed by dihydrolipoyl dehydrogenase: BFX80_14570, BFX80_11455.
4. From the substrate of step 2: Glycine + Tetrahydrofolate => Ammonia + 5,10-Methylenetetrahydrofolate. Glycine + Tetrahydrofolate + NAD+ <=> 5,10-Methylenetetrahydrofolate + Ammonia + CO2 + NADH + H+ (R01221, EC 1.4.1.27). Catalysed by glycine cleavage system P protein (glycine dehydrogenase): BFX80_11375; dihydrolipoyl dehydrogenase: BFX80_14570, BFX80_11455; glycine cleavage system T protein (aminomethyltransferase): BFX80_10330, gcvT, BFX80_07320; glycine cleavage system H protein: BFX80_11370.

## Further reactions
  Links Enzyme N6-(dihydrolipoyl)lysine + 2-Methylpropanoyl-CoA and [Dihydrolipoyllysine-residue (2-methylpropanoyl)transferase] S-(2-methylpropanoyl)dihydrolipoyllysine. 2-Methylpropanoyl-CoA + Enzyme N6-(dihydrolipoyl)lysine <=> CoA + [Dihydrolipoyllysine-residue (2-methylpropanoyl)transferase] S-(2-methylpropanoyl)dihydrolipoyllysine (R02662, EC 2.3.1.168). Catalysed by 2-oxoisovalerate dehydrogenase E2 component (dihydrolipoyl transacylase): BFX80_09265.
  Links Enzyme N6-(dihydrolipoyl)lysine + (S)-2-Methylbutanoyl-CoA and [Dihydrolipoyllysine-residue (2-methylpropanoyl)transferase] S-(2-methylbutanoyl)dihydrolipoyllysine. (S)-2-Methylbutanoyl-CoA + Enzyme N6-(dihydrolipoyl)lysine <=> CoA + [Dihydrolipoyllysine-residue (2-methylpropanoyl)transferase] S-(2-methylbutanoyl)dihydrolipoyllysine (R03174, EC 2.3.1.168). Catalysed by 2-oxoisovalerate dehydrogenase E2 component (dihydrolipoyl transacylase): BFX80_09265.
  Links Enzyme N6-(dihydrolipoyl)lysine + 3-Methylbutanoyl-CoA and [Dihydrolipoyllysine-residue (2-methylpropanoyl)transferase] S-(3-methylbutanoyl)dihydrolipoyllysine. 3-Methylbutanoyl-CoA + Enzyme N6-(dihydrolipoyl)lysine <=> CoA + [Dihydrolipoyllysine-residue (2-methylpropanoyl)transferase] S-(3-methylbutanoyl)dihydrolipoyllysine (R04097, EC 2.3.1.168). Catalysed by 2-oxoisovalerate dehydrogenase E2 component (dihydrolipoyl transacylase): BFX80_09265.
  2-Oxoglutarate + Thiamin diphosphate => 3-Carboxy-1-hydroxypropyl-ThPP. 2-Oxoglutarate + Thiamin diphosphate <=> 3-Carboxy-1-hydroxypropyl-ThPP + CO2 (R00621, EC 1.2.4.2). Catalysed by 2-oxoglutarate dehydrogenase E1 component: BFX80_14580.
  3-Carboxy-1-hydroxypropyl-ThPP + Enzyme N6-(lipoyl)lysine <=> [Dihydrolipoyllysine-residue succinyltransferase] S-succinyldihydrolipoyllysine + Thiamin diphosphate (R03316, EC 1.2.4.2). Catalysed by 2-oxoglutarate dehydrogenase E1 component: BFX80_14580.
  Links Thiamin diphosphate + 3-Methyl-2-oxobutanoic acid and 2-Methyl-1-hydroxypropyl-ThPP. 3-Methyl-2-oxobutanoic acid + Thiamin diphosphate <=> 2-Methyl-1-hydroxypropyl-ThPP + CO2 (R07599, EC 1.2.4.4). Catalysed by 2-oxoisovalerate dehydrogenase E1 component subunit beta: BFX80_09270.
  Links 2-Methyl-1-hydroxypropyl-ThPP + Enzyme N6-(lipoyl)lysine and Thiamin diphosphate + [Dihydrolipoyllysine-residue (2-methylpropanoyl)transferase] S-(2-methylpropanoyl)dihydrolipoyllysine. 2-Methyl-1-hydroxypropyl-ThPP + Enzyme N6-(lipoyl)lysine <=> [Dihydrolipoyllysine-residue (2-methylpropanoyl)transferase] S-(2-methylpropanoyl)dihydrolipoyllysine + Thiamin diphosphate (R07600, EC 1.2.4.4). Catalysed by 2-oxoisovalerate dehydrogenase E1 component subunit beta: BFX80_09270.
  Links Thiamin diphosphate + 4-Methyl-2-oxopentanoate and 3-Methyl-1-hydroxybutyl-ThPP. 4-Methyl-2-oxopentanoate + Thiamin diphosphate <=> 3-Methyl-1-hydroxybutyl-ThPP + CO2 (R07601, EC 1.2.4.4). Catalysed by 2-oxoisovalerate dehydrogenase E1 component subunit beta: BFX80_09270.
  Links 3-Methyl-1-hydroxybutyl-ThPP + Enzyme N6-(lipoyl)lysine and Thiamin diphosphate + [Dihydrolipoyllysine-residue (2-methylpropanoyl)transferase] S-(3-methylbutanoyl)dihydrolipoyllysine. 3-Methyl-1-hydroxybutyl-ThPP + Enzyme N6-(lipoyl)lysine <=> [Dihydrolipoyllysine-residue (2-methylpropanoyl)transferase] S-(3-methylbutanoyl)dihydrolipoyllysine + Thiamin diphosphate (R07602, EC 1.2.4.4). Catalysed by 2-oxoisovalerate dehydrogenase E1 component subunit beta: BFX80_09270.
  Links Thiamin diphosphate + (S)-3-Methyl-2-oxopentanoic acid and 2-Methyl-1-hydroxybutyl-ThPP. (S)-3-Methyl-2-oxopentanoic acid + Thiamin diphosphate <=> 2-Methyl-1-hydroxybutyl-ThPP + CO2 (R07603, EC 1.2.4.4). Catalysed by 2-oxoisovalerate dehydrogenase E1 component subunit beta: BFX80_09270.
  Links 2-Methyl-1-hydroxybutyl-ThPP + Enzyme N6-(lipoyl)lysine and Thiamin diphosphate + [Dihydrolipoyllysine-residue (2-methylpropanoyl)transferase] S-(2-methylbutanoyl)dihydrolipoyllysine. 2-Methyl-1-hydroxybutyl-ThPP + Enzyme N6-(lipoyl)lysine <=> [Dihydrolipoyllysine-residue (2-methylpropanoyl)transferase] S-(2-methylbutanoyl)dihydrolipoyllysine + Thiamin diphosphate (R07604, EC 1.2.4.4). Catalysed by 2-oxoisovalerate dehydrogenase E1 component subunit beta: BFX80_09270.
  [Dihydrolipoyllysine-residue succinyltransferase] S-glutaryldihydrolipoyllysine => Enzyme N6-(dihydrolipoyl)lysine + Glutaryl-CoA. Glutaryl-CoA + Enzyme N6-(dihydrolipoyl)lysine <=> CoA + [Dihydrolipoyllysine-residue succinyltransferase] S-glutaryldihydrolipoyllysine (R02571, EC 2.3.1.61). Catalysed by 2-oxoglutarate dehydrogenase E2 component (dihydrolipoamide succinyltransferase): BFX80_14575.
  [Dihydrolipoyllysine-residue succinyltransferase] S-succinyldihydrolipoyllysine => Succinyl-CoA + Enzyme N6-(dihydrolipoyl)lysine. Succinyl-CoA + Enzyme N6-(dihydrolipoyl)lysine <=> CoA + [Dihydrolipoyllysine-residue succinyltransferase] S-succinyldihydrolipoyllysine (R02570, EC 2.3.1.61). Catalysed by 2-oxoglutarate dehydrogenase E2 component (dihydrolipoamide succinyltransferase): BFX80_14575.

## Modules complete in this genome
  Glycine cleavage system (M00621)
  Pyruvate oxidation, pyruvate => acetyl-CoA (M00307)
  Lipoic acid biosynthesis, plants and bacteria, octanoyl-ACP => dihydrolipoyl-E2/H (M00881)
